EIF5A hypusination in Globodera pallida

Class: Protein modification. Proteins placed by automatic annotation (unreviewed entries).

Member: deoxyhypusine monooxygenase (EC 1.14.99.29). Genes: A0A183CAM5
  [eIF5A protein]-deoxyhypusine + AH2 + O2 = [eIF5A protein]-hypusine + A + H2O [RHEA:14101]
